# Nucleotide metabolism > purines > ribonucleotide (RN) anabolism > glycinamide RN synthetase (GARS)

Organism: Phyllostachys edulis
Source: MapMan bin assignment (PLAZA 5.0)

Genes assigned to this bin (3):
- PH02Gene30726
- PH02Gene34088
- PH02Gene46185

Identifier: 6.1.1.2
Parent bin: Nucleotide metabolism > purines > ribonucleotide (RN) anabolism
